A KEGG organism pathway
Organism: Kitasatospora setae (Prokaryotes > Bacteria > Actinomycetota > Kitasatospora)
The steps and any description are KEGG's general ones. This genome's genes are matched to them by orthology.

## Reactions
* Dolichyl phosphate D-mannose + [Protein]-L-serine <=> Dolichyl phosphate + G13027 (R07620, EC 2.4.1.109). Catalysed by dolichyl-phosphate-mannose-protein mannosyltransferase: pmt2 (KSE_24310), pmt1 (KSE_46200).

This pathway is Other types of O-glycan biosynthesis - Kitasatospora setae.
KEGG pathway ksk00514
Class: Metabolism > Glycan biosynthesis and metabolism

O-linked glycosylation is the attachment of monosaccharides to the hydroxyl groups of amino acids, mostly serine and threonine, and is found in eukaryotes, archaea and bacteria. O-glycans exhibit diverse types of modifications where the innermost monosaccharide is N-acetylgalactosamine (map00512), mannose in mammals (map00515), and others (this map) including N-acetylglucosamine, fucose, glucose, galactose, mannose in yeast and arabinose in plants.
